Glycogen biosynthesis in Gracilibacillus kekensis

Class: Glycan biosynthesis. Proteins placed by automatic annotation (unreviewed entries).

Member: glucose-1-phosphate adenylyltransferase (EC 2.7.7.27). Genes: glgC (SAMN05216179_1774, A0A1M7NUG7)
  alpha-D-glucose 1-phosphate + ATP + H(+) = ADP-alpha-D-glucose + diphosphate [RHEA:12120]
Member: starch synthase (EC 2.4.1.21). Genes: glgA (SAMN05216179_1772, A0A1M7NU90)
  [(1->4)-alpha-D-glucosyl](n) + ADP-alpha-D-glucose = [(1->4)-alpha-D-glucosyl](n+1) + ADP + H(+) [RHEA:18189]
Other members. Genes: glgB (SAMN05216179_1775, A0A1M7NW13)
